Organism: Sideroxydans lithotrophicus ES-1. Proteins placed by automatic annotation (unreviewed entries).

Sub-pathway: D-alanine from L-alanine
Step 1 of 1: alanine racemase (EC 5.1.1.1). Genes: Slit_2142 (D5CUI3)
  L-alanine = D-alanine [RHEA:20249]

Pathway: D-alanine biosynthesis (amino-acid biosynthesis) in Sideroxydans lithotrophicus ES-1.
